Beta-ketoadipate pathway in Plasticicumulans lactativorans

Class: Aromatic compound metabolism. Proteins placed by automatic annotation (unreviewed entries).

Sub-pathway: 5-oxo-4,5-dihydro-2-furylacetate from catechol
Step 3 of 3: muconolactone Delta-isomerase (EC 5.3.3.4). Genes: EV699_109154 (A0A4R2LAH5)
  (S)-muconolactone = (4,5-dihydro-5-oxofuran-2-yl)-acetate [RHEA:12348]
